A KEGG organism pathway
Organism: Metabacillus litoralis (Prokaryotes > Bacteria > Bacilli > Metabacillus)
Derived from the reference map by orthology, which does not show that the pathway is active here.

Genes:
* KDJ21_002370: 5-formyltetrahydrofolate cyclo-ligase [K01934; EC 6.3.3.2]
* KDJ21_013170: 5-formyltetrahydrofolate cyclo-ligase [K01934; EC 6.3.3.2]
* KDJ21_015215: dihydrofolate reductase [K00287; EC 1.5.1.3]
* KDJ21_006600: serine hydroxymethyltransferase [K00600; EC 2.1.2.1]
* KDJ21_015210: thymidylate synthase [K00560; EC 2.1.1.45]
* mmuM (KDJ21_005605): homocysteine S-methyltransferase [K00547; EC 2.1.1.10]
* metH (KDJ21_000425): methionine synthase [K00548; EC 2.1.1.13]

The pathway described above: Folate transport and metabolism - Metabacillus litoralis
KEGG pathway mlit04981
Class: Organismal Systems > Digestive system
